Sphingolipid metabolism - Streptomyces aquilus
KEGG pathway saqu00600
Organism: Streptomyces aquilus (Prokaryotes > Bacteria > Actinomycetota > Streptomyces)
Projected from a reference pathway through KEGG orthologs, so not all of it need apply to this organism.
Class: Metabolism > Lipid metabolism

## Reactions
- Digalactosylceramide => Galactosylceramide. Digalactosylceramide + H2O <=> Galactosylceramide + D-Galactose (R04019, EC 3.2.1.22). Catalysed by alpha-galactosidase: EJC51_02755, EJC51_03620, EJC51_07650, EJC51_24000, EJC51_39535, EJC51_44880.
- Lactosylceramide => Glucosylceramide. Lactosylceramide + H2O <=> Glucosylceramide + D-Galactose (R03355, EC 3.2.1.23). Catalysed by beta-galactosidase: EJC51_36830, EJC51_38895, EJC51_40285, EJC51_44105.
- Gangliotriaosylceramide-II3 sulfate => Lactosylceramide sulfate. Gangliotriaosylceramide-II3 sulfate + H2O <=> Lactosylceramide sulfate + N-Acetyl-D-galactosamine (R12963, EC 3.2.1.52). Catalysed by hexosaminidase: EJC51_19220, EJC51_20060, EJC51_30140, EJC51_40430.
- Globoside => alpha-D-Galactosyl-(1->4)-beta-D-galactosyl-(1->4)-beta-D-glucosyl-(1<->1)-ceramide. alpha-D-Galactosyl-(1->4)-beta-D-galactosyl-(1->4)-beta-D-glucosyl-(1<->1)-ceramide + N-Acetyl-D-galactosamine <=> Globoside + H2O (R04184, EC 3.2.1.52). Catalysed by hexosaminidase: EJC51_19220, EJC51_20060, EJC51_30140, EJC51_40430.
- alpha-D-Galactosyl-(1->4)-beta-D-galactosyl-(1->4)-beta-D-glucosyl-(1<->1)-ceramide => Lactosylceramide. alpha-D-Galactosyl-(1->4)-beta-D-galactosyl-(1->4)-beta-D-glucosyl-(1<->1)-ceramide + H2O <=> D-Galactose + Lactosylceramide (R03618, EC 3.2.1.22). Catalysed by alpha-galactosidase: EJC51_02755, EJC51_03620, EJC51_07650, EJC51_24000, EJC51_39535, EJC51_44880.
- N-Acetyl-D-galactosaminyl-(N-acetylneuraminyl)-D-galactosyl-D-glucosylceramide => GM3. N-Acetyl-D-galactosaminyl-(N-acetylneuraminyl)-D-galactosyl-D-glucosylceramide + H2O <=> GM3 + N-Acetyl-D-galactosamine (R04586, EC 3.2.1.52). Catalysed by hexosaminidase: EJC51_19220, EJC51_20060, EJC51_30140, EJC51_40430.
- GA2 => Lactosylceramide. GA2 + H2O <=> Lactosylceramide + N-Acetyl-D-galactosamine (R03492, EC 3.2.1.52). Catalysed by hexosaminidase: EJC51_19220, EJC51_20060, EJC51_30140, EJC51_40430.
